DNA replication in Clavibacter michiganensis subsp. michiganensis

Class: Genetic information processing. Proteins placed by automatic annotation (unreviewed entries).

Member: ribonucleoside-diphosphate reductase (EC 1.17.4.1). Genes: nrdB (CMMCAS07_02345, A0A1Y3FHD6), nrdZ (CMMCAS07_02350, A0A251XJS5)
  a 2'-deoxyribonucleoside 5'-diphosphate + [thioredoxin]-disulfide + H2O = a ribonucleoside 5'-diphosphate + [thioredoxin]-dithiol [RHEA:23252]
